L-proline biosynthesis in Clavibacter sepedonicus

Class: Amino-acid biosynthesis. Proteins placed by automatic annotation (unreviewed entries).

Sub-pathway: L-glutamate 5-semialdehyde from L-glutamate
Step 2 of 2: glutamate-5-semialdehyde dehydrogenase (EC 1.2.1.41). Genes: proA (CMS1812, B0RDG1)
  L-glutamate 5-semialdehyde + phosphate + NADP(+) = L-glutamyl 5-phosphate + NADPH + H(+) [RHEA:19541]

Sub-pathway: L-proline from L-glutamate 5-semialdehyde
Step 1 of 1: pyrroline-5-carboxylate reductase (EC 1.5.1.2). Genes: proC (CMS2550, B0RI60)
  L-proline + NADP(+) = (S)-1-pyrroline-5-carboxylate + NADPH + 2 H(+) [RHEA:14109]
  L-proline + NAD(+) = (S)-1-pyrroline-5-carboxylate + NADH + 2 H(+) [RHEA:14105]

Not placed at a step:
Other members. Genes: CMS0488 (B0RCK7)
